# Drug metabolism - other enzymes - Puntigrus tetrazona (Sumatra barb)
KEGG pathway ptet00983
Organism: Puntigrus tetrazona (Sumatra barb) (Eukaryotes > Animals > Fishes > Cypriniformes)
Genes are placed on KEGG's reference pathway by orthology. The organism may not use every step.
Class: Metabolism > Xenobiotics biodegradation and metabolism

## Reactions
Capecitabine (JAN/USP/INN) => 5'-Deoxy-5-fluorocytidine. Capecitabine + H2O <=> 5'-Deoxy-5-fluorocytidine + 1-Pentanol + CO2 (R08220, EC 3.1.1.1). Catalysed by carboxylesterase 2: ces2b (122330893).
5'-Deoxy-5-fluorocytidine => Doxifluridine (JP19/INN). 5'-Deoxy-5-fluorocytidine + H2O <=> 5'-Deoxy-5-fluorouridine + Ammonia (R08221, EC 3.5.4.5). Catalysed by cytidine deaminase: 122328417, 122328575, 122332911, 122332912, cdab (122354035).
Doxifluridine (JP19/INN) => Fluorouracil (JP19/USP/INN). 5'-Deoxy-5-fluorouridine + Orthophosphate <=> 5-FU + 5-Deoxyribose-1-phosphate (R08222, EC 2.4.2.4). Catalysed by thymidine phosphorylase: 122343333.
Fluorouracil (JP19/USP/INN) => 5,6-Dihydro-5-fluorouracil. 5-FU + NADPH + H+ <=> 5,6-Dihydro-5-fluorouracil + NADP+ (R08226, EC 1.3.1.2). Catalysed by dihydropyrimidine dehydrogenase (NADP+): dpyda.1 (122330059), dpydb (122360317).
5,6-Dihydro-5-fluorouracil => alpha-Fluoro-beta-ureidopropionic acid. 5,6-Dihydro-5-fluorouracil + H2O <=> alpha-Fluoro-beta-ureidopropionic acid (R08227, EC 3.5.2.2). Catalysed by dihydropyrimidinase: dpys (122360532).
alpha-Fluoro-beta-ureidopropionic acid => alpha-Fluoro-beta-alanine. alpha-Fluoro-beta-ureidopropionic acid + H2O <=> alpha-Fluoro-beta-alanine + CO2 + Ammonia (R08228, EC 3.5.1.6). Catalysed by beta-ureidopropionase: upb1 (122350313).
Fluorouracil (JP19/USP/INN) <=> 5-Fluorouridine. 5-FU + alpha-D-Ribose 1-phosphate <=> 5-Fluorouridine + Orthophosphate (R08229, EC 2.4.2.3). Catalysed by uridine phosphorylase: upp2 (122352036), upp1 (122360685).
5-Fluorouridine => 5-Fluorouridine monophosphate. 5-Fluorouridine + ATP <=> 5-Fluorouridine monophosphate + ADP (R08232, EC 2.7.1.48). Catalysed by uridine kinase: si:ch211-243j20.2 (122324978), uckl1b (122328587), 122329289, uck1 (122332575), uckl1a (122350182), uck2a (122350463), uck2b (122360229).
5-Fluorouridine monophosphate => 5-Fluorouridine diphosphate. ATP + 5-Fluorouridine monophosphate <=> ADP + 5-Fluorouridine diphosphate (R11891, EC 2.7.4.14). Catalysed by UMP-CMP kinase: 122358704.
5-Fluorouridine diphosphate => 5-Fluorodeoxyuridine diphosphate. 5-Fluorodeoxyuridine diphosphate + Thioredoxin disulfide + H2O <=> 5-Fluorouridine diphosphate + Thioredoxin (R11893, EC 1.17.4.1). Catalysed by ribonucleoside-diphosphate reductase subunit M1: rrm1 (122326769); ribonucleoside-diphosphate reductase subunit M2: rrm2b (122323495), 122324271.
5-Fluorodeoxyuridine diphosphate => 5-Fluorodeoxyuridine triphosphate. ATP + 5-Fluorodeoxyuridine diphosphate <=> ADP + 5-Fluorodeoxyuridine triphosphate (R11895, EC 2.7.4.6). Catalysed by nucleoside-diphosphate kinase: 122324400, 122324412, nme3 (122331520), 122340561, nme4 (122341771), nme7 (122346711), nme2a (122355281).
5-Fluorodeoxyuridine triphosphate => 5-Fluorodeoxyuridine monophosphate. 5-Fluorodeoxyuridine triphosphate + H2O <=> 5-Fluorodeoxyuridine monophosphate + Diphosphate (R11896, EC 3.6.1.23). Catalysed by dUTP diphosphatase: dut (122363156).
5-Fluorodeoxyuridine monophosphate => 5-Fluorodeoxyuridine diphosphate. ATP + 5-Fluorodeoxyuridine monophosphate <=> ADP + 5-Fluorodeoxyuridine diphosphate (R11892, EC 2.7.4.14). Catalysed by UMP-CMP kinase: 122358704.
5-Fluorouridine diphosphate => 5-Fluorouridine triphosphate. ATP + 5-Fluorouridine diphosphate <=> ADP + 5-Fluorouridine triphosphate (R11894, EC 2.7.4.6). Catalysed by nucleoside-diphosphate kinase: 122324400, 122324412, nme3, 122340561, nme4, nme7, nme2a.
Fluorouracil (JP19/USP/INN) <=> Floxuridine (USP/INN). 5-FU + 2-Deoxy-D-ribose 1-phosphate <=> 5-Fluorodeoxyuridine + Orthophosphate (R08230, EC 2.4.2.4). Catalysed by thymidine phosphorylase: 122343333.
Floxuridine (USP/INN) => 5-Fluorodeoxyuridine monophosphate. 5-Fluorodeoxyuridine + ATP <=> 5-Fluorodeoxyuridine monophosphate + ADP (R08233, EC 2.7.1.21). Catalysed by thymidine kinase: tk2 (122348918), tk1 (122354634).
Fluorouracil (JP19/USP/INN) => 5-Fluorouridine monophosphate. 5-FU + 5-Phospho-alpha-D-ribose 1-diphosphate <=> 5-Fluorouridine monophosphate + Diphosphate (R08231, EC 2.4.2.10). Catalysed by uridine monophosphate synthetase: umps (122351169).
Mercaptopurine (INN) => 6-Thiourate. 6-Mercaptopurine + 2 H2O + 2 Oxygen <=> 6-Thiourate + 2 Hydrogen peroxide (R08235, EC 1.17.3.2). Catalysed by xanthine dehydrogenase/oxidase: xdh (122362132).
Mercaptopurine (INN) => 6-Methylmercaptopurine. 6-Mercaptopurine + S-Adenosyl-L-methionine <=> 6-Methylmercaptopurine + S-Adenosyl-L-homocysteine (R08236, EC 2.1.1.67). Catalysed by thiopurine S-methyltransferase: 122323257.
6-Methylmercaptopurine => 6-Methylthiopurine 5'-monophosphate ribonucleotide. 6-Methylmercaptopurine + 5-Phospho-alpha-D-ribose 1-diphosphate <=> 6-Methylthiopurine 5'-monophosphate ribonucleotide + Diphosphate (R08238, EC 2.4.2.8). Catalysed by hypoxanthine phosphoribosyltransferase: hprt1l (122331165), hprt1 (122358129).
Mercaptopurine (INN) => 6-Thioinosine-5'-monophosphate. 6-Mercaptopurine + 5-Phospho-alpha-D-ribose 1-diphosphate <=> 6-Thioinosine-5'-monophosphate + Diphosphate (R08237, EC 2.4.2.8). Catalysed by hypoxanthine phosphoribosyltransferase: hprt1l, hprt1.
6-Thioinosine-5'-monophosphate => 6-Methylthiopurine 5'-monophosphate ribonucleotide. 6-Thioinosine-5'-monophosphate + S-Adenosyl-L-methionine <=> 6-Methylthiopurine 5'-monophosphate ribonucleotide + S-Adenosyl-L-homocysteine (R08239, EC 2.1.1.67). Catalysed by thiopurine S-methyltransferase: 122323257.
6-Thioinosine-5'-monophosphate => 6-Thioxanthine 5'-monophosphate. 6-Thioinosine-5'-monophosphate + NAD+ + H2O <=> 6-Thioxanthine 5'-monophosphate + NADH + H+ (R08240, EC 1.1.1.205). Catalysed by IMP dehydrogenase: impdh1b (122342586), impdh2 (122350388), impdh1a (122363098).
6-Thioxanthine 5'-monophosphate => 6-Thioguanosine monophosphate. 6-Thioxanthine 5'-monophosphate + ATP + L-Glutamine + H2O <=> 6-Thioguanosine monophosphate + AMP + Diphosphate + L-Glutamate (R08244, EC 6.3.5.2). Catalysed by GMP synthase (glutamine-hydrolysing): 122335086.
6-Thioguanosine monophosphate => 6-Methylthioguanosine monophosphate. 6-Thioguanosine monophosphate + S-Adenosyl-L-methionine <=> 6-Methylthioguanosine monophosphate + S-Adenosyl-L-homocysteine (R08246, EC 2.1.1.67). Catalysed by thiopurine S-methyltransferase: 122323257.
6-Mercaptopurine ribonucleoside triphosphate => 6-Thioinosine-5'-monophosphate. 6-Mercaptopurine ribonucleoside triphosphate + H2O <=> 6-Thioinosine-5'-monophosphate + Diphosphate (R08243, EC 3.6.1.66). Catalysed by XTP/dITP diphosphohydrolase: itpa (122325280).
Tioguanine (INN) => 6-Thioguanosine monophosphate. Thioguanine + 5-Phospho-alpha-D-ribose 1-diphosphate <=> 6-Thioguanosine monophosphate + Diphosphate (R08245, EC 2.4.2.8). Catalysed by hypoxanthine phosphoribosyltransferase: hprt1l, hprt1.
Isoniazid (JP19/USP/INN) => N-Acetylisoniazid. Acetyl-CoA + Isoniazid <=> CoA + N-Acetylisoniazid (R08248, EC 2.3.1.5). Catalysed by arylamine N-acetyltransferase: 122349706, zgc:101040 (122363038), 122363039.
Acetylhydrazine => N,N'-Diacetylhydrazine. Acetyl-CoA + Acetylhydrazine <=> CoA + N,N'-Diacetylhydrazine (R08250, EC 2.3.1.5). Catalysed by arylamine N-acetyltransferase: 122349706, zgc:101040, 122363039.
Hydrazine => Acetylhydrazine. Acetyl-CoA + Hydrazine <=> CoA + Acetylhydrazine (R11902, EC 2.3.1.5). Catalysed by arylamine N-acetyltransferase: 122349706, zgc:101040, 122363039.
Hepatotoxins => R-S-Glutathione. Hepatotoxins + Glutathione <=> R-S-Glutathione (R11905, EC 2.5.1.18). Catalysed by glutathione S-transferase: mgst3a (122324707), gstt1b (122326154), 122335234, 122335235, mgst1.1 (122342529), mgst1.2 (122342530), 122344762, 122344993, 122350230, gstm.1 (122350246), gstt1a (122351097), 122356356, 122356357, mgst3b (122356374), gsta.1 (122357101), mgst2 (122357504); glutathione S-transferase P: gstp1.2 (122358282).
Irinotecan (INN) => SN-38. Irinotecan + H2O <=> SN-38 + 1,4'-Bipiperidine-1'-carboxylic acid (R08255, EC 3.1.1.1). Catalysed by carboxylesterase 2: ces2b.
SN-38 => SN38 glucuronide. SN-38 + UDP-glucuronate <=> SN38 glucuronide + UDP (R08259, EC 2.4.1.17). Catalysed by glucuronosyltransferase: 122329753, 122330725, 122330726, ugt5a1 (122330727), 122330729, 122330730, 122345389, 122345390, 122345391, 122345394, 122346185, 122346971, 122346986, ugt5g1 (122348506), ugt5e1 (122350443), 122351877, 122351878, 122351879, 122351880, 122351881, ugt5g2 (122352924), ugt5d1 (122353230), 122353598, 122353606, 122354577, ugt5f1 (122362572).
SN38 glucuronide => SN-38. SN38 glucuronide + H2O <=> SN-38 + D-Glucuronate (R08260, EC 3.2.1.31). Catalysed by beta-glucuronidase: gusb (122344902).
NPC => SN-38. NPC + H2O <=> SN-38 + 4-Amino-1-piperidinecarboxylic acid (R08258, EC 3.1.1.1). Catalysed by carboxylesterase 2: ces2b.

## Compounds on the reference map, across all species
NAD+; NADP+; R-S-Glutathione; 6-Mercaptopurine; 5-Fluorodeoxyuridine monophosphate; 6-Thioinosine-5'-monophosphate; Hydrazine; Fluoroacetate; Azathioprine; Isoniazid; Isonicotinic acid; Acetylhydrazine; N-Acetylisoniazid; Thioguanine; 5-FU; SN-38; SN38 glucuronide; 5-Fluorodeoxyuridine; Capecitabine; Tegafur; 5'-Deoxy-5-fluorouridine; Carmofur; APC; NPC; 6-Thiourate; 6-Methylmercaptopurine; 6-Methylthiopurine 5'-monophosphate ribonucleotide; 6-Mercaptopurine ribonucleoside 5'-diphosphate; 6-Mercaptopurine ribonucleoside triphosphate; 6-Thioxanthine 5'-monophosphate; 6-Thioguanosine monophosphate; 6-Methylthioguanosine monophosphate; 1-Methyl-4-nitroimidazole; N,N'-Diacetylhydrazine; Isonicotinylglycine; Isoniazid pyruvate; Isoniazid alpha-ketoglutaric acid; 5,6-Dihydro-5-fluorouracil; alpha-Fluoro-beta-ureidopropionic acid; alpha-Fluoro-beta-alanine; 5-Fluorouridine; 5-Fluorouridine monophosphate; 5'-Deoxy-5-fluorocytidine; Irinotecan; 5-Fluorouridine diphosphate; 5-Fluorouridine triphosphate; 5-Fluorodeoxyuridine diphosphate; 5-Fluorodeoxyuridine triphosphate; Isonicotinoyl radical; Hepatotoxins; Isonicotinoyl-NAD adduct; Isonicotinoyl-NADP adduct
